superpathway of guanosine nucleotides degradation (plants)

Organism: Brassica rapa FPsc
Source: Brapa_fpscCyc enzyme list, placed on PMN pathways by enzyme name (computationally predicted pathway/genome database)

Identifier: PWY-6595
Pathway class: Guanosine Nucleotide Degradation
Part of: purine nucleotides degradation I (plants)
Sub-pathways: guanosine nucleotides degradation II; guanosine nucleotides degradation I
Linked pathways: urate -> urate conversion to allantoin I
Evidence in the reference record: curator inference

Summary (from the reference record of this pathway):
In most plants, purine nucleotides are completely degraded to CO2 and ammonia via the ureides (S)-(+)-allantoin and allantoate. This degradation proceeds via the intermediates xanthine and urate. The initial step of GMP degradation is the conversion of GMP to guanosine, which can be degraded to xanthine in two ways (via guanine or xanthosine) depending on the order in which a deaminase and a nucleosidase act. Studies in tea leaves and cultured Catharanthus roseus cells showed that guanosine deaminase activity was much higher than that of guanine deaminase. It indicates the degradation pathway of GMP via xanthosine is likely to be the major route in this plant. However, the guanosine deaminase enzymatic activity has not been reported from other sources. Regardless of the exact steps leading to its formation, xanthine is converted to urate by xanthine dehydrogenase [PMID 14726515], and the latter is converted to (S)-(+)-allantoin as described in urate conversion to allantoin I. The plant pathway is very similar to that found in mammals. However, mammals do not have the enzyme guanosine deaminase (EC 3.5.4.15) [PMID 14725335] (see purine nucleotides degradation II (aerobic)).

Steps:
[guanosine nucleotides degradation II]
1. GMP + H2O => guanosine + phosphate (EC 3.1.3.5; RXN-7609)
   no enzyme is linked to this step in the database
2. guanosine + H2O => D-ribofuranose + guanine (EC 3.2.2.1; RXN0-366)
   no enzyme is linked to this step in the database
3. H+ + H2O + guanine => xanthine + ammonium (EC 3.5.4.3; GUANINE-DEAMINASE-RXN)
   enzyme: guanine deaminase, encoded by Brara.F02891, Brara.C03100
4. xanthine + NAD+ + H2O <=> urate + NADH + H+ (EC 1.17.1.4; RXN0-901)
   enzyme: xanthine:NAD+ oxidoreductase, encoded by Brara.I00142, Brara.A00336
[guanosine nucleotides degradation I]
5. H+ + H2O + guanosine => ammonium + xanthosine (EC 3.5.4.15; GUANOSINE-DEAMINASE-RXN)
   no enzyme is linked to this step in the database
   follows step 1
6. xanthosine + H2O => D-ribofuranose + xanthine (EC 3.2.2.1; RXN0-363)
   no enzyme is linked to this step in the database

Genes (4): Brara.F02891, Brara.C03100, Brara.I00142, Brara.A00336
